A KEGG organism pathway
Organism: Treponema sp. OMZ 838 (Prokaryotes > Bacteria > Spirochaetota > Treponema)
Projected from a reference pathway through KEGG orthologs, so not all of it need apply to this organism.

[Genes]
* JO41_07730: ATP synthase subunit A [K02117; EC 7.1.2.2, 7.2.2.1]
* JO41_07725: ATP synthase subunit B [K02118]
* JO41_07720: ATP synthase subunit D [K02120]
* JO41_07740: ATP synthase subunit E [K02121]
* JO41_07715: ATP synthase subunit I [K02123]
* JO41_07710: ATP synthase subunit K [K02124]

The pathway described above: Oxidative phosphorylation - Treponema sp. OMZ 838
KEGG pathway trm00190
Class: Metabolism > Energy metabolism
